Organism: Solanum tuberosum
Source: MapMan bin assignment (Mercator4 v7, UniTato)

Genes assigned to this bin (1):
- Soltu.DM.02G034000

MapMan bin: Protein homeostasis > ubiquitin-proteasome system > ubiquitin-fold protein deconjugation > RUB deconjugation > COP9 signalosome complex > component *(CSN3)
Identifier: 19.2.3.3.1.3
Parent bin: Protein homeostasis > ubiquitin-proteasome system > ubiquitin-fold protein deconjugation > RUB deconjugation > COP9 signalosome complex
